FGFR1c and Klotho ligand binding and activation

Organism: Sus scrofa
Source: Reactome R-SSC-190374; GO: fibroblast growth factor receptor signaling pathway (GO:0008543)

Inferred computationally, by protein orthology, from the curated human pathway; names of forms and residue numbers follow that pathway's proteins.

PMID: 17086194, 16436388

Parent pathway: FGFR1 ligand binding and activation

Steps in order:

(1) FGFR1c binds to Klotho-bound FGF23
HS [extracellular region] + 2 Klotho bound to FGF23 [plasma membrane] + 2 FGFR1c [plasma membrane] → FGF23 bound to Klotho and FGFR1c [plasma membrane]
Positive regulators: HS [extracellular region]
Where:
  HS = heparan sulfate
  Klotho bound to FGF23 = complex of Klotho homodimer, FGF23(25-251)
  Klotho homodimer = complex of 2 Klotho
  Klotho = any of Membrane-bound Klotho homodimer, Secreted Klotho homodimer
  Membrane-bound Klotho homodimer = complex of 2 Homologues of KL-1
  Homologues of KL-1 = any of KL-1
  Secreted Klotho homodimer = complex of 2 Homologues of KL-2
  Homologues of KL-2 = any of KL-2
  FGF23 bound to Klotho and FGFR1c = complex of FGFR1c homodimer, HS, 2 Klotho bound to FGF23
  FGFR1c homodimer = complex of 2 FGFR1c
PMID: 17086194, 1556106, 24216509, 16597617
Followed by: step 2

(2) Autocatalytic phosphorylation of Klotho-bound FGFR1c
16 ATP [cytosol] + FGF23 bound to Klotho and FGFR1c [plasma membrane] → 16 ADP [cytosol] + Activated FGFR1c bound to FGF23:Klotho [plasma membrane]
Catalyst: FGF23 bound to Klotho and FGFR1c [plasma membrane], protein tyrosine kinase activity (EC 2.7.10.2)
Where:
  Activated FGFR1c bound to FGF23:Klotho = complex of 2 p-8Y-FGFR1c (FGFR1), HS, 2 Klotho bound to FGF23
  p-8Y-FGFR1c (FGFR1): with O4'-phospho-L-tyrosine at 463, O4'-phospho-L-tyrosine at 583, O4'-phospho-L-tyrosine at 585, O4'-phospho-L-tyrosine at 653, O4'-phospho-L-tyrosine at 654, O4'-phospho-L-tyrosine at 730, O4'-phospho-L-tyrosine at 766, O4'-phospho-L-tyrosine at 776
PMID: 17086194, 16507368, 8622701, 11294897, 1379698
Leads on, in another pathway, to: Activated FGFR1 binds FRS3 (in FRS-mediated FGFR1 signaling); Activated FGFR1 binds SHC1 (in SHC-mediated cascade:FGFR1); Activated FGFR1 binds FLRT1,2,3 (in Downstream signaling of activated FGFR1); Activated FGFR1 binds FRS2 (in FRS-mediated FGFR1 signaling); Activated FGFR1 binds PLCG1 (in Phospholipase C-mediated cascade: FGFR1)

Genes (4): A0A286ZJU7, FGF23, FGFR1, KL